Organism: Triticum spelta subsp. spelta

Inferred computationally, by protein orthology, from the curated rice pathway; names of forms and residue numbers follow that pathway's proteins.

Steps in order:

1. L-Glu converts to NAcGlu
Equation: L-Glu + Ac-CoA => NAcGlu + CoA-SH
Compartment: plastid stroma
Catalyst: Homologues of Aminoacid-N-acetyltransferase, L-glutamate N-acetyltransferase activity, acting on acetyl-CoA as donor (EC 2.3.1.1)
Where:
  L-Glu = L-glutamate(1-)
  Ac-CoA = acetyl-CoA(4-)
  NAcGlu = N-acetyl-L-glutamic acid
  CoA-SH = coenzyme A(4-)
  Homologues of Aminoacid-N-acetyltransferase = any of TraesTSP7D01G267900, TraesTSP7A01G262300, TraesTSP7B01G156300
Next: step 2

2. Conversion of NAcGlu to N-acetylglutamyl phosphate
Equation: NAcGlu + ATP => N-acetylglutamyl-phosphate + ADP
Compartment: plastid stroma
Catalyst: Homologues of acetylglutamate kinase, acetylglutamate kinase activity (EC 2.7.2.8)
Where:
  N-acetylglutamyl-phosphate = N-acetyl-L-gamma-glutamyl phosphate
  Homologues of acetylglutamate kinase = any of TraesTSP6B01G299700, TraesTSP6D01G247000, TraesTSP6A01G230900
Next: step 3

3. Conversion of N-acetylglutamyl phosphate to N-acetyl-L-glutamate-5-semialdehyde
Equation: N-acetylglutamyl-phosphate + NADPH => N-acetyl-L-glutamate 5-semialdehyde + NADP+ + Pi
Compartment: plastid stroma
Catalyst: Homologues of N-acetyl-gamma-glutamyl-phosphate reductase, N-acetyl-gamma-glutamyl-phosphate reductase (NADP+) activity (EC 1.2.1.38)
Where:
  N-acetyl-L-glutamate 5-semialdehyde = 2-acetamido-5-oxopentanoic acid
  Homologues of N-acetyl-gamma-glutamyl-phosphate reductase = any of TraesTSP4B01G085300, TraesTSP4D01G083500, TraesTSP4A01G244000
Next: step 4

4. Conversion of L-Glu to N-acetyl-L-ornithine
Equation: L-Glu + N-acetyl-L-glutamate 5-semialdehyde => N-acetyl-L-ornithine + 2OG
Compartment: plastid stroma
Catalyst: Homologues of acetylornithine transaminase, aspartate-semialdehyde dehydrogenase (NADP+) activity (EC 1.2.1.11)
Where:
  N-acetyl-L-ornithine = N(2)-acetyl-L-ornithine
  2OG = 2-oxoglutarate(2-)
  Homologues of acetylornithine transaminase = any of TraesTSP1B01G098700, TraesTSP1A01G086900, TraesTSP1D01G088200
Next: step 5, step 6

5. Synthesis of L-Ornithine catalyzed by acetyltransferase
Equation: N-acetyl-L-ornithine + L-Glu => L-Orn + NAcGlu
Compartment: plastid stroma
Catalyst: Homologues of Glutamate-N-acetyltransferase, L-glutamate N-acetyltransferase activity, acting on acetyl-L-ornithine as donor (EC 2.3.1.35)
Where:
  L-Orn = L-ornithinium(1+)
  Homologues of Glutamate-N-acetyltransferase = any of TraesTSP4B01G219200, TraesTSP4A01G104400, TraesTSP4D01G219300
Next: step 7
Leads on, in another pathway, to: ornithine carbamoyltransferase; Ornithine carbamoyltransferase; ornithine carbamoyltransferase (L-ornithine to L-citrulline)

6. Synthesis of L-Ornithine catalyzed by deacetylase
Equation: N-acetyl-L-ornithine + H2O => L-Orn + CH3COO-
Compartment: plastid stroma
Catalyst: Homologues of Acetylornithine deacetylase, acetylornithine deacetylase activity (EC 3.5.1.16)
Where:
  CH3COO- = acetic acid
  Homologues of Acetylornithine deacetylase = any of TraesTSP6A01G244500, TraesTSP6B01G312800, TraesTSP6D01G259400
Next: step 7
Leads on, in another pathway, to: ornithine carbamoyltransferase; ornithine carbamoyltransferase (L-ornithine to L-citrulline)

7. Conversion of L-Ornithine to L-citrulline
Equation: L-Orn + CAP => L-Cit + Pi
Compartment: plastid stroma
Catalyst: Homologues of ornithine carbamoyltransferase, ornithine carbamoyltransferase activity (EC 2.1.3.3)
Where:
  CAP = carbamoyl phosphate
  L-Cit = L-citrulline zwitterion
  Homologues of ornithine carbamoyltransferase = any of TraesTSP6B01G321700, TraesTSP6A01G253200, TraesTSP6D01G267300
Follows, from another pathway: arginase
Next: step 8

8. Conversion of L-citrulline to L-argininosuccinate
Equation: L-Asp + L-Cit + ATP => N-(L-Arginino)succinate + PPi + adenosine 5'-monophosphate
Compartment: plastid stroma
Catalyst: Argininosuccinate synthase, argininosuccinate synthase activity (EC 6.3.4.5)
Where:
  L-Asp = L-aspartate(1-)
  N-(L-Arginino)succinate = (N(omega)-L-arginino)succinate(1-)
  Argininosuccinate synthase = any of Homologues of argininosuccinate synthase, TraesTSP1D01G271300
  Homologues of argininosuccinate synthase = any of TraesTSP1B01G273300, TraesTSP1A01G271000, TraesTSP1D01G271300

Genes (24): TraesTSP1A01G086900, TraesTSP1A01G271000, TraesTSP1B01G098700, TraesTSP1B01G273300, TraesTSP1D01G088200, TraesTSP1D01G271300, TraesTSP4A01G104400, TraesTSP4A01G244000, TraesTSP4B01G085300, TraesTSP4B01G219200, TraesTSP4D01G083500, TraesTSP4D01G219300, TraesTSP6A01G230900, TraesTSP6A01G244500, TraesTSP6A01G253200, TraesTSP6B01G299700, TraesTSP6B01G312800, TraesTSP6B01G321700, TraesTSP6D01G247000, TraesTSP6D01G259400, TraesTSP6D01G267300, TraesTSP7A01G262300, TraesTSP7B01G156300, TraesTSP7D01G267900

These steps make up the pathway: Arginine biosynthesis
Plant Reactome R-TSP-1119263; GO: obsolete L-arginine biosynthetic process via ornithine (GO:0042450)

Part of: Amino acid biosynthesis